Pathway: Pyrimidine metabolism - Colletotrichum higginsianum
KEGG pathway chig00240
Organism: Colletotrichum higginsianum (Eukaryotes > Fungi > Ascomycetes > Sordariomycetes)
The steps and any description are KEGG's general ones. This genome's genes are matched to them by orthology.
Class: Metabolism > Nucleotide metabolism

Pyrimidine deoxyribonucleotide biosynthesis, UDP => dTTP (module M00938, complete in this genome)
1) UDP => dUDP. dUDP + Thioredoxin disulfide + H2O <=> Thioredoxin + UDP (R02018, EC 1.17.4.1). Catalysed by ribonucleoside-diphosphate reductase subunit M1: CH63R_12886; ribonucleoside-diphosphate reductase subunit M2: CH63R_02547.
2) dUDP <=> dUTP. ATP + dUDP <=> ADP + dUTP (R02331, EC 2.7.4.6). Catalysed by nucleoside-diphosphate kinase: CH63R_03869.
3) dUTP => dUMP. dUTP + H2O <=> dUMP + Diphosphate (R02100, EC 3.6.1.23). Catalysed by dUTP diphosphatase: CH63R_00626.
4) dUMP => dTMP. dUMP + 5,10-Methylenetetrahydrofolate <=> Dihydrofolate + dTMP (R02101, EC 2.1.1.45). Catalysed by thymidylate synthase: CH63R_13609.
5) dTMP => dTDP. ATP + dTMP <=> ADP + dTDP (R02094, EC 2.7.4.9). Catalysed by dTMP kinase: CH63R_03584.
6) dTDP <=> dTTP. ATP + dTDP <=> ADP + dTTP (R02093, EC 2.7.4.6). Catalysed by nucleoside-diphosphate kinase: CH63R_03869.

Pyrimidine ribonucleotide biosynthesis, UMP => UDP/UTP,CDP/CTP (module M00052, complete in this genome)
1) UMP <=> UDP. ATP + UMP <=> ADP + UDP (R00158, EC 2.7.4.14). Catalysed by UMP-CMP kinase: CH63R_00831, CH63R_07368, CH63R_13783.
2) UDP <=> UTP. ATP + UDP <=> ADP + UTP (R00156, EC 2.7.4.6). Catalysed by nucleoside-diphosphate kinase: CH63R_03869.
3) UTP => CTP. ATP + UTP + Ammonia <=> ADP + Orthophosphate + CTP (R00571, EC 6.3.4.2). Catalysed by CTP synthase: CH63R_12111. Alternatively: ATP + UTP + L-Glutamine + H2O <=> ADP + Orthophosphate + CTP + L-Glutamate (R00573, EC 6.3.4.2). Catalysed by CTP synthase: CH63R_12111.
4) CTP <=> CDP. ATP + CDP <=> ADP + CTP (R00570, EC 2.7.4.6). Catalysed by nucleoside-diphosphate kinase: CH63R_03869.

Deoxyribonucleotide biosynthesis, ADP/GDP/CDP/UDP => dATP/dGTP/dCTP/dUTP (module M00053, complete in this genome)
1) ADP => dADP. dADP + Thioredoxin disulfide + H2O <=> Thioredoxin + ADP (R02017, EC 1.17.4.1). Catalysed by ribonucleoside-diphosphate reductase subunit M1: CH63R_12886; ribonucleoside-diphosphate reductase subunit M2: CH63R_02547.
2) dADP => dATP. ATP + dADP <=> ADP + dATP (R01137, EC 2.7.4.6). Catalysed by nucleoside-diphosphate kinase: CH63R_03869.
3) New starting compound: GDP => dGDP. dGDP + Thioredoxin disulfide + H2O <=> GDP + Thioredoxin (R02019, EC 1.17.4.1). Catalysed by ribonucleoside-diphosphate reductase subunit M1: CH63R_12886; ribonucleoside-diphosphate reductase subunit M2: CH63R_02547.
4) dGDP => dGTP. ATP + dGDP <=> ADP + dGTP (R01857, EC 2.7.4.6). Catalysed by nucleoside-diphosphate kinase: CH63R_03869.
5) New starting compound: CDP => dCDP. dCDP + Thioredoxin disulfide + H2O <=> Thioredoxin + CDP (R02024, EC 1.17.4.1). Catalysed by ribonucleoside-diphosphate reductase subunit M1: CH63R_12886; ribonucleoside-diphosphate reductase subunit M2: CH63R_02547.
6) dCDP <=> dCTP. ATP + dCDP <=> ADP + dCTP (R02326, EC 2.7.4.6). Catalysed by nucleoside-diphosphate kinase: CH63R_03869.
7) New starting compound: UDP => dUDP. Reaction R02018 (CH63R_12886, CH63R_02547), as in step 1 of module M00938.
8) dUDP <=> dUTP. Reaction R02331 (CH63R_03869), as in step 2 of module M00938.

De novo pyrimidine biosynthesis, glutamine (+ PRPP) => UMP (module M00051, partly present)
1) L-Glutamine => Carbamoyl phosphate. 2 ATP + L-Glutamine + HCO3- + H2O <=> 2 ADP + Orthophosphate + L-Glutamate + Carbamoyl phosphate (R00575, EC 6.3.5.5). Catalysed by carbamoyl-phosphate synthase large subunit: CH63R_00672; carbamoyl-phosphate synthase small subunit: CH63R_04678; carbamoyl-phosphate synthase / aspartate carbamoyltransferase: CH63R_07786.
2) Carbamoyl phosphate => N-Carbamoyl-L-aspartate. Carbamoyl phosphate + L-Aspartate <=> Orthophosphate + N-Carbamoyl-L-aspartate (R01397, EC 2.1.3.2). Catalysed by carbamoyl-phosphate synthase / aspartate carbamoyltransferase: CH63R_07786.
3) N-Carbamoyl-L-aspartate <=> (S)-Dihydroorotate. (S)-Dihydroorotate + H2O <=> N-Carbamoyl-L-aspartate (R01993, EC 3.5.2.3). Catalysed by dihydroorotase: CH63R_09021.
4) (S)-Dihydroorotate <=> Orotate. (S)-Dihydroorotate + Fumarate <=> Orotate + Succinate (R01867, EC 1.3.98.1). Catalysed by dihydroorotate dehydrogenase (fumarate): CH63R_09074. Alternatively: (S)-Dihydroorotate + Quinone <=> Orotate + Hydroquinone (R01868, EC 1.3.5.2). Catalysed by dihydroorotate dehydrogenase: CH63R_13506.
5) Orotate + 5-Phospho-alpha-D-ribose 1-diphosphate <=> Orotidine 5'-phosphate. Orotidine 5'-phosphate + Diphosphate <=> Orotate + 5-Phospho-alpha-D-ribose 1-diphosphate (R01870, EC 2.4.2.10). Catalysed by orotate phosphoribosyltransferase: CH63R_04587; uridine monophosphate synthetase: CH63R_12904.
6) Orotidine 5'-phosphate => UMP. Orotidine 5'-phosphate <=> UMP + CO2 (R00965, EC 4.1.1.23). Catalysed by uridine monophosphate synthetase: CH63R_12904.

Further reactions
5,6-Dihydrouracil <=> 3-Ureidopropionate. 5,6-Dihydrouracil + H2O <=> 3-Ureidopropionate (R02269, EC 3.5.2.2). Catalysed by dihydropyrimidinase: CH63R_09737.
(R)-5,6-Dihydrothymine <=> (R)-3-Ureidoisobutyrate. (R)-5,6-Dihydrothymine + H2O <=> (R)-3-Ureidoisobutyrate (R03055, EC 3.5.2.2). Catalysed by dihydropyrimidinase: CH63R_09737.
3-Oxopropanoate => 3-Hydroxypropanoate. 3-Hydroxypropanoate + NADP+ <=> 3-Oxopropanoate + NADPH + H+ (R09289, EC 1.1.1.-). Catalysed by 3-hydroxy acid dehydrogenase / malonic semialdehyde reductase: CH63R_07709.
Uracil => UMP. UMP + Diphosphate <=> Uracil + 5-Phospho-alpha-D-ribose 1-diphosphate (R00966, EC 2.4.2.9). Catalysed by uracil phosphoribosyltransferase: CH63R_02091, CH63R_04489.
Uridine => UMP. ATP + Uridine <=> ADP + UMP (R00964, EC 2.7.1.48). Catalysed by uridine kinase: CH63R_04934.
Uracil <=> Pseudouridine 5'-phosphate. Uracil + D-Ribose 5-phosphate <=> Pseudouridine 5'-phosphate + H2O (R01055, EC 4.2.1.70). Catalysed by pseudouridylate synthase / pseudouridine kinase: CH63R_00813.
Uridine => UMP. UTP + Uridine <=> UDP + UMP (R00967). Catalysed by uridine kinase: CH63R_04934.
Uridine => UMP. GTP + Uridine <=> GDP + UMP (R00968, EC 2.7.1.48). Catalysed by uridine kinase: CH63R_04934.
Uridine => UMP. ITP + Uridine <=> IDP + UMP (R00970). Catalysed by uridine kinase: CH63R_04934.
Uridine => Uracil. Uridine + H2O <=> Uracil + D-Ribose (R01080, EC 3.2.2.3). Catalysed by uridine nucleosidase: CH63R_00716.
Uridine => UMP. dGTP + Uridine <=> dGDP + UMP (R01880). Catalysed by uridine kinase: CH63R_04934.
Uridine => UMP. dTTP + Uridine <=> dTDP + UMP (R02097). Catalysed by uridine kinase: CH63R_04934.
Uridine => UMP. dCTP + Uridine <=> dCDP + UMP (R02327). Catalysed by uridine kinase: CH63R_04934.
Uridine => UMP. dUTP + Uridine <=> dUDP + UMP (R02332). Catalysed by uridine kinase: CH63R_04934.
UDP => UMP. UDP + H2O <=> UMP + Orthophosphate (R00155, EC 3.6.1.5). Catalysed by Golgi apyrase: CH63R_07703.
dUMP => dUDP. ATP + dUMP <=> ADP + dUDP (R02098, EC 2.7.4.9). Catalysed by dTMP kinase: CH63R_03584.
dUMP => Deoxyuridine. dUMP + H2O <=> Deoxyuridine + Orthophosphate (R02102, EC 3.1.3.89). Catalysed by 5'-deoxynucleotidase: CH63R_13481.
dTMP => Thymidine. dTMP + H2O <=> Thymidine + Orthophosphate (R01569, EC 3.1.3.89). Catalysed by 5'-deoxynucleotidase: CH63R_13481.
dTDP => dTMP. dTDP + H2O <=> dTMP + Orthophosphate (R02092, EC 3.6.1.5). Catalysed by Golgi apyrase: CH63R_07703.
dTTP => dTDP. dTTP + H2O <=> dTDP + Orthophosphate (R02095, EC 3.6.1.5). Catalysed by Golgi apyrase: CH63R_07703.
dTTP => dTMP. dTTP + H2O <=> dTMP + Diphosphate (R11323, EC 3.6.1.-). Catalysed by nucleoside triphosphate pyrophosphatase: CH63R_05814.
UTP => UDP. UTP + H2O <=> UDP + Orthophosphate (R00159, EC 3.6.1.5). Catalysed by Golgi apyrase: CH63R_07703.
UTP => UMP. UTP + H2O <=> UMP + Diphosphate (R00662, EC 3.6.1.-). Catalysed by nucleoside triphosphate pyrophosphatase: CH63R_05814.
CTP => CMP. CTP + H2O <=> CMP + Diphosphate (R00515, EC 3.6.1.-). Catalysed by nucleoside triphosphate pyrophosphatase: CH63R_05814.
Cytosine => Uracil. Cytosine + H2O <=> Uracil + Ammonia (R00974, EC 3.5.4.1). Catalysed by cytosine/creatinine deaminase: CH63R_00642.
Cytidine => CMP. ATP + Cytidine <=> ADP + CMP (R00513, EC 2.7.1.48). Catalysed by uridine kinase: CH63R_04934.
Cytidine => CMP. UTP + Cytidine <=> UDP + CMP (R00516). Catalysed by uridine kinase: CH63R_04934.
CMP <=> CDP. ATP + CMP <=> ADP + CDP (R00512, EC 2.7.4.14). Catalysed by UMP-CMP kinase: CH63R_00831, CH63R_07368, CH63R_13783.
CDP => CMP. CDP + H2O <=> CMP + Orthophosphate (R00514, EC 3.6.1.5). Catalysed by Golgi apyrase: CH63R_07703.
dCMP => dUMP. dCMP + H2O <=> dUMP + Ammonia (R01663, EC 3.5.4.12). Catalysed by dCMP deaminase: CH63R_09245.
dCMP => Deoxycytidine. dCMP + H2O <=> Deoxycytidine + Orthophosphate (R01664, EC 3.1.3.89). Catalysed by 5'-deoxynucleotidase: CH63R_13481.
dCMP <=> dCDP. ATP + dCMP <=> ADP + dCDP (R01665, EC 2.7.4.14). Catalysed by UMP-CMP kinase: CH63R_00831, CH63R_07368, CH63R_13783.
2'-Deoxy-5-hydroxymethylcytidine-5'-diphosphate => 2'-Deoxy-5-hydroxymethylcytidine-5'-triphosphate. 2'-Deoxy-5-hydroxymethylcytidine-5'-diphosphate + ATP <=> 2'-Deoxy-5-hydroxymethylcytidine-5'-triphosphate + ADP (R00139, EC 2.7.4.6). Catalysed by nucleoside-diphosphate kinase: CH63R_03869.
Deoxycytidine => Deoxyuridine. Deoxycytidine + H2O <=> Deoxyuridine + Ammonia (R02485, EC 3.5.4.5). Catalysed by cytidine deaminase: CH63R_00653.
Cytidine => CMP. GTP + Cytidine <=> GDP + CMP (R00517, EC 2.7.1.48). Catalysed by uridine kinase: CH63R_04934.
Cytidine => CMP. dATP + Cytidine <=> dADP + CMP (R01548). Catalysed by uridine kinase: CH63R_04934.
Cytidine => Uridine. Cytidine + H2O <=> Uridine + Ammonia (R01878, EC 3.5.4.5). Catalysed by cytidine deaminase: CH63R_00653.
Cytidine => CMP. dGTP + Cytidine <=> dGDP + CMP (R02091). Catalysed by uridine kinase: CH63R_04934.
Cytidine => CMP. dCTP + Cytidine <=> dCDP + CMP (R02371). Catalysed by uridine kinase: CH63R_04934.
Cytidine => CMP. dUTP + Cytidine <=> dUDP + CMP (R02372). Catalysed by uridine kinase: CH63R_04934.
CTP => CDP. CTP + H2O <=> CDP + Orthophosphate (R00569, EC 3.6.1.5). Catalysed by Golgi apyrase: CH63R_07703.
5-Methylcytosine => Thymine. 5-Methylcytosine + H2O <=> Thymine + Ammonia (R01411, EC 3.5.4.1). Catalysed by cytosine/creatinine deaminase: CH63R_00642.
Pseudouridine => Pseudouridine 5'-phosphate. ATP + Pseudouridine <=> ADP + Pseudouridine 5'-phosphate (R03315, EC 2.7.1.83). Catalysed by pseudouridylate synthase / pseudouridine kinase: CH63R_00813.

Compounds on the reference map, across all species
UDP; DNA; RNA; CMP; CTP; L-Glutamine; UTP; Urea; beta-Alanine; UMP; Uracil; CDP; 5-Phospho-alpha-D-ribose 1-diphosphate; Carbamoyl phosphate; Thymine; Thymidine; 3-Oxopropanoate; dCMP; Orotate; Uridine; (S)-Dihydroorotate; dTDP; dTMP; dUMP; Cytosine; Malonate; 5,6-Dihydrouracil; N-Carbamoyl-L-aspartate; dCTP; dTTP; dUTP; Cytidine; Deoxyuridine; 2-Deoxy-D-ribose 1-phosphate; dCDP; Barbiturate; Deoxycytidine; 3',5'-Cyclic CMP; 3-Hydroxypropanoate; Orotidine 5'-phosphate; Pseudouridine 5'-phosphate; (R)-3-Amino-2-methylpropanoate; dUDP; 3'-UMP; Carbamate; Pseudouridine; Methylmalonate; 2',3'-Cyclic CMP; 2',3'-Cyclic UMP; 5-Methylcytosine; 3-Ureidopropionate; 5-Hydroxymethyldeoxycytidylate; 5-Methylbarbiturate; 3'-CMP; P1,P4-Bis(5'-uridyl) tetraphosphate; 2'-Deoxy-5-hydroxymethylcytidine-5'-diphosphate; 2'-Deoxy-5-hydroxymethylcytidine-5'-triphosphate; 3-Oxo-3-ureidopropanoate; (Z)-3-Ureidoacrylate peracid; (Z)-3-Peroxyaminoacrylate; Aminoacrylate; Ureidoacrylate; 3-Oxo-3-ureidoisobutyrate; (R)-5,6-Dihydrothymine; (R)-3-Ureidoisobutyrate; 3',5'-Cyclic UMP

Modules complete in this genome
Pyrimidine ribonucleotide biosynthesis, UMP => UDP/UTP,CDP/CTP (M00052)
Deoxyribonucleotide biosynthesis, ADP/GDP/CDP/UDP => dATP/dGTP/dCTP/dUTP (M00053)
Pyrimidine deoxyribonucleotide biosynthesis, UDP => dTTP (M00938)

Related pathways
Pentose phosphate pathway; Arginine biosynthesis; Alanine, aspartate and glutamate metabolism; Valine, leucine and isoleucine degradation; beta-Alanine metabolism
